Pathway: Biosynthesis of unsaturated fatty acids - Myroides albus
KEGG pathway mals01040
Organism: Myroides albus (Prokaryotes > Bacteria > Bacteroidota > Myroides)
The steps and any description are KEGG's general ones. This genome's genes are matched to them by orthology.
Class: Metabolism > Lipid metabolism

[Reactions]
* Octadecanoyl-[acyl-carrier protein] => Oleoyl-[acyl-carrier protein]. Octadecanoyl-[acyl-carrier protein] + 2 Reduced ferredoxin + Oxygen + 2 H+ <=> Oleoyl-[acyl-carrier protein] + 2 Oxidized ferredoxin + 2 H2O (R03370, EC 1.14.19.2). Catalysed by acyl-[acyl-carrier protein] desaturase: NWE55_08010.
